SIGLEC1: predicted functional interactions
Reactome functional interaction network. Organism: Homo sapiens.

- SIGLEC1 has a predicted functional interaction (classifier score) with C3AR1 (0.89), CD163 (0.90), CYBB (0.88), SIGLEC14 (0.92).